Pathway: Viral life cycle - HIV-1 - Sturnus vulgaris (common starling)
KEGG pathway svg03250
Organism: Sturnus vulgaris (common starling) (Eukaryotes > Animals > Birds > Passeriformes)
The steps and any description are KEGG's general ones. This genome's genes are matched to them by orthology.
Class: Genetic Information Processing > Information processing in viruses

## Interactions and regulation (reference wiring, genes placed by orthology)
* Key: -> activation, -| inhibition, => induced expression, =| repressed expression, --- binding, -+- dissociation, ..> indirect effect, -/- lost interaction, ... state change.
* HGS --- TSG101
* PPIA --- TNPO3
* TNPO3 --- CPSF7/CPSF6
* CPSF7/CPSF6 --- TNPO3
* TNPO3 --- PPIA
* RAN --- XPO1
* AFF4 --- CDK9; CCNT2/CCNT1; ELL; MLLT3/MLLT1
* CDK9 phosphorylates NELFA/NELFB/NELFCD and SUPT4H1

## Genes
* FURIN (106860141): furin isoform X1 [K01349; EC 3.4.21.75]
* CDK9 (106851316): cyclin-dependent kinase 9 [K02211; EC 2.7.11.22, 2.7.11.23]
* PPIA (106862427): peptidyl-prolyl cis-trans isomerase A [K03767; EC 5.2.1.8]
* 106854432: C-C chemokine receptor type 5-like [K04180]
* 106854486: C-C chemokine receptor type 5-like [K04180]
* CXCR4 (106849899): C-X-C chemokine receptor type 4 [K04189]
* EP300 (106856905): histone acetyltransferase p300 [K04498; EC 2.3.1.48]
* CREBBP (106862892): CREB-binding protein isoform X1 [K04498; EC 2.3.1.48]
* KAT2B (106857348): histone acetyltransferase KAT2B [K06062; EC 2.3.1.48]
* KAT2A (106858635): histone acetyltransferase KAT2A [K06062; EC 2.3.1.48]
* CD4 (106857890): T-cell surface glycoprotein CD4 isoform X1 [K06454]
* RAN (106863649): GTP-binding nuclear protein Ran [K07936]
* PIN1 (106862997): peptidyl-prolyl cis-trans isomerase NIMA-interacting 1 [K09578; EC 5.2.1.8]
* MAP1B (106856944): microtubule-associated protein 1 [K10429]
* MAP1S (106857039): microtubule-associated protein 1 [K10429]
* MAP1A (106860119): microtubule-associated protein 1 [K10429]
* SMARCB1 (106864954): SWI/SNF-related matrix-associated actin-dependent regulator of chromatin subfamily B member 1 [K11648]
* RGPD4 (106858444): E3 SUMO-protein ligase RanBP2 isoform X1 [K12172; EC 2.3.2.-]
* HGS (106859944): hepatocyte growth factor-regulated tyrosine kinase substrate isoform X1 [K12182]
* TSG101 (106853200): tumor susceptibility gene 101 protein isoform X1 [K12183]
* CHMP4B (106853067): charged multivesicular body protein 4b [K12194]
* CHMP6 (106859914): charged multivesicular body protein 6 [K12195]
* VPS4B (106850826): vacuolar protein sorting-associated protein 4B isoform X1 [K12196]
* VPS4A (106861281): vacuolar protein sorting-associated protein 4A [K12196]
* PDCD6IP (106860005): programmed cell death 6-interacting protein isoform X1 [K12200]
* XPO1 (106865185): exportin-1 [K14290]
* NUP153 (106854455): nuclear pore complex protein Nup153 [K14296]
* CPSF7 (106854693): cleavage and polyadenylation specificity factor subunit 6/7 [K14398]
* CPSF6 (106855251): cleavage and polyadenylation specificity factor subunit 6/7 [K14398]
* 106855758: interferon-induced GTP-binding protein Mx [K14754]
* SUPT4H1 (106856269): transcription elongation factor SPT4 [K15171]
* NELFA (106865285): negative elongation factor A [K15179]
* NELFB (106856013): negative elongation factor B [K15180]
* NELFCD (106851705): negative elongation factor C/D [K15181]
* ELL (106859722): RNA polymerase II elongation factor ELL [K15183]
* AFF4 (106860459): AF4/FMR2 family member 4 [K15185]
* MLLT3 (106849703): YEATS domain-containing protein 1/3 [K15187]
* MLLT1 (106857108): YEATS domain-containing protein 1/3 [K15187]
* CCNT2 (106849909): cyclin T [K15188]
* CCNT1 (106862682): cyclin T [K15188]
* TNPO3 (106862000): transportin-3 [K15436]
* BICD1 (106856319): protein bicaudal D [K18739]
* BICD2 (106864088): protein bicaudal D [K18739]
* SAMHD1 (106859189): LOW QUALITY PROTEIN: deoxynucleoside triphosphate triphosphohydrolase SAMHD1 [K22544; EC 3.1.5.-]
* PSIP1 (106851480): PC4 and SFRS1-interacting protein [K25057]
* SERINC5 (106856219): serine incorporator 5 [K25655]
* SERINC3 (106860876): serine incorporator 3 [K25661]
* FEZ1 (106857464): fasciculation and elongation protein zeta-1 [K25663]
* MDFIC (106860233): MyoD family inhibitor domain-containing protein [K27688]
